FMN biosynthesis in Brenneria goodwinii

Class: Cofactor biosynthesis. Proteins placed by automatic annotation (unreviewed entries).

Sub-pathway: FMN from riboflavin (ATP route)
Step 1 of 1: riboflavin kinase (EC 2.7.1.26); FAD synthase (EC 2.7.7.2). Genes: BN1221_02344 (A0A0G4JVJ5)
  riboflavin + ATP = FMN + ADP + H(+) [RHEA:14357]
  FMN + ATP + H(+) = FAD + diphosphate [RHEA:17237]
